Carbohydrate-active enzymes of one genome, by CAZy family (locus or protein name [GenBank protein]).
Glycoside Hydrolases (GH) in 29 proteins; GlycosylTransferases (GT) in 27 proteins; Polysaccharide Lyases (PL) in 1 proteins; Carbohydrate Esterases (CE) in 3 proteins; Carbohydrate-Binding Modules (CBM) in 4 proteins

GH2 (1): BreT2N11_28700 [BED83385.1]
GH3 (2): BreT2N11_28040 (CelD) [BED83319.1]; BreT2N11_08360 [BED81351.1]
GH10 (2): BreT2N11_24050 [BED82920.1]; BreT2N11_19370 [BED82452.1]
GH13 (2): BreT2N11_24760 [BED82991.1]; BreT2N11_24750 [BED82990.1]
GH15 (2): BreT2N11_27370 [BED83252.1]; BreT2N11_24810 [BED82996.1]
GH20 (1): BreT2N11_28940 [BED83409.1]
GH23 (3): BreT2N11_23190 [BED82834.1]; BreT2N11_11810 [BED81696.1]; BreT2N11_16290 [BED82144.1]
GH24 (1): BreT2N11_10550 [BED81570.1]
GH28 (1): BreT2N11_28710 [BED83386.1]
GH29 (1): BreT2N11_28060 [BED83321.1]
GH31 (1): BreT2N11_28090 [BED83324.1]
GH35 (1): BreT2N11_28100 [BED83325.1]
GH39 (1): BreT2N11_14540 (Xynb2) [BED81969.1]
GH43+CBM91 (2): BreT2N11_09140 [BED81429.1]; BreT2N11_14550 [BED81970.1]
GH74 (1): BreT2N11_28050 [BED83320.1]
GH78 (1): BreT2N11_28690 [BED83384.1]
GH97 (1): BreT2N11_24780 (AglA) [BED82993.1]
GH102 (1): BreT2N11_30800 [BED83595.1]
GH103 (1): BreT2N11_09050 [BED81420.1]
GH141 (1): BreT2N11_28680 [BED83383.1]
GH176 (1): BreT2N11_22780 [BED82793.1]
GHnc (1): BreT2N11_23610 [BED82876.1]
GT2 (6): BreT2N11_19340 [BED82449.1]; BreT2N11_16340 [BED82149.1]; BreT2N11_18790 [BED82394.1]; BreT2N11_18760 (HfsG) [BED82391.1]; BreT2N11_26860 [BED83201.1]; BreT2N11_26990 [BED83214.1]
GT2+GT2 (1): BreT2N11_27000 [BED83215.1]
GT4 (5): BreT2N11_22770 [BED82792.1]; BreT2N11_17250 [BED82240.1]; BreT2N11_27400 [BED83255.1]; BreT2N11_26890 [BED83204.1]; BreT2N11_27170 [BED83232.1]
GT9 (3): BreT2N11_29460 [BED83461.1]; BreT2N11_08030 [BED81318.1]; BreT2N11_29470 [BED83462.1]
GT19 (1): BreT2N11_16790 (LpxB) [BED82194.1]
GT20 (1): BreT2N11_27360 [BED83251.1]
GT26 (1): BreT2N11_22840 (HfsJ) [BED82799.1]
GT28 (1): BreT2N11_22870 (MurG) [BED82802.1]
GT30 (1): BreT2N11_08830 [BED81398.1]
GT51 (3): BreT2N11_26520 (MtgA) [BED83167.1]; BreT2N11_16260 (PbpY) [BED82141.1]; BreT2N11_01320 (PbpX) [BED80647.1]
GT107+GT107 (1): BreT2N11_23070 (WcbA) [BED82822.1]
GT119 (2): BreT2N11_22880 [BED82803.1]; BreT2N11_19650 (RodA) [BED82480.1]
GTnc (1): BreT2N11_18720 [BED82387.1]
PL10 (1): BreT2N11_28470 [BED83362.1]
CE9 (1): BreT2N11_28980 [BED83413.1]
CE11 (1): BreT2N11_22680 (LpxC) [BED82783.1]
CE20 (1): BreT2N11_28080 [BED83323.1]
CBM50 (1): BreT2N11_14250 [BED81940.1]
CBM85 (1): BreT2N11_28070 [BED83322.1]

This is Brevundimonas sp. T2-11.